A KEGG organism pathway
Organism: Aquihabitans daechungensis (Prokaryotes > Bacteria > Actinomycetota > Aquihabitans)
Projected from a reference pathway through KEGG orthologs, so not all of it need apply to this organism.
Only part of this genome's gene assignments is listed here.

Reactions
  L-Tyrosine => L-Tyrosyl-tRNA(Tyr). ATP + L-Tyrosine + tRNA(Tyr) <=> AMP + Diphosphate + L-Tyrosyl-tRNA(Tyr) (R02918, EC 6.1.1.1). Catalysed by tyrosyl-tRNA synthetase: tyrS (ACE2AJ_02010).
  L-Arginine => L-Arginyl-tRNA(Arg). ATP + L-Arginine + tRNA(Arg) <=> AMP + Diphosphate + L-Arginyl-tRNA(Arg) (R03646, EC 6.1.1.19). Catalysed by arginyl-tRNA synthetase: argS (ACE2AJ_16040).
  L-Asparaginyl-tRNA(Asn) => L-Aspartyl-tRNA(Asn). L-Asparaginyl-tRNA(Asn) + L-Glutamate + Orthophosphate + ADP <=> L-Aspartyl-tRNA(Asn) + L-Glutamine + ATP + H2O (R04212, EC 6.3.5.6). Catalysed by aspartyl-tRNA(Asn)/glutamyl-tRNA(Gln) amidotransferase subunit C: gatC (ACE2AJ_16420).
  L-Cysteine => L-Cysteinyl-tRNA(Cys). ATP + L-Cysteine + tRNA(Cys) <=> AMP + Diphosphate + L-Cysteinyl-tRNA(Cys) (R03650, EC 6.1.1.16). Catalysed by cysteinyl-tRNA synthetase: cysS (ACE2AJ_06390).
  Glutaminyl-tRNA => L-Glutamyl-tRNA(Gln). Glutaminyl-tRNA + L-Glutamate + Orthophosphate + ADP <=> L-Glutamyl-tRNA(Gln) + L-Glutamine + ATP + H2O (R03905, EC 6.3.5.7). Catalysed by aspartyl-tRNA(Asn)/glutamyl-tRNA(Gln) amidotransferase subunit C: gatC.
  L-Histidine => L-Histidyl-tRNA(His). ATP + L-Histidine + tRNA(His) <=> AMP + Diphosphate + L-Histidyl-tRNA(His) (R03655, EC 6.1.1.21). Catalysed by histidyl-tRNA synthetase: hisS (ACE2AJ_02480).
  L-Isoleucine => L-Isoleucyl-tRNA(Ile). ATP + L-Isoleucine + tRNA(Ile) <=> AMP + Diphosphate + L-Isoleucyl-tRNA(Ile) (R03656, EC 6.1.1.5). Catalysed by isoleucyl-tRNA synthetase: ileS (ACE2AJ_08375).
  L-Lysine => L-Lysyl-tRNA. ATP + L-Lysine + tRNA(Lys) <=> AMP + Diphosphate + L-Lysyl-tRNA (R03658, EC 6.1.1.6). Catalysed by lysyl-tRNA synthetase, class II: lysS (ACE2AJ_13425).
  L-Methionyl-tRNA + 10-Formyltetrahydrofolate <=> Tetrahydrofolate + N-Formylmethionyl-tRNA (R03940, EC 2.1.2.9). Catalysed by methionyl-tRNA formyltransferase: ACE2AJ_02255.
  L-Phenylalanine => L-Phenylalanyl-tRNA(Phe). ATP + L-Phenylalanine + tRNA(Phe) <=> AMP + Diphosphate + L-Phenylalanyl-tRNA(Phe) (R03660, EC 6.1.1.20). Catalysed by phenylalanyl-tRNA synthetase alpha chain: pheS (ACE2AJ_02155); phenylalanyl-tRNA synthetase beta chain: pheT (ACE2AJ_02150).
  L-Proline => L-Prolyl-tRNA(Pro). ATP + L-Proline + tRNA(Pro) <=> AMP + Diphosphate + L-Prolyl-tRNA(Pro) (R03661, EC 6.1.1.15). Catalysed by prolyl-tRNA synthetase: proS (ACE2AJ_03345).
  L-Serine => L-Seryl-tRNA(Ser). ATP + L-Serine + tRNA(Ser) <=> AMP + Diphosphate + L-Seryl-tRNA(Ser) (R03662, EC 6.1.1.11). Catalysed by seryl-tRNA synthetase: serS (ACE2AJ_10325).
  L-Threonine => L-Threonyl-tRNA(Thr). ATP + L-Threonine + tRNA(Thr) <=> AMP + Diphosphate + L-Threonyl-tRNA(Thr) (R03663, EC 6.1.1.3). Catalysed by threonyl-tRNA synthetase: thrS (ACE2AJ_02655).
  L-Tryptophan => L-Tryptophanyl-tRNA(Trp). ATP + L-Tryptophan + tRNA(Trp) <=> AMP + Diphosphate + L-Tryptophanyl-tRNA(Trp) (R03664, EC 6.1.1.2). Catalysed by tryptophanyl-tRNA synthetase: trpS (ACE2AJ_01625).
  L-Valine => L-Valyl-tRNA(Val). ATP + L-Valine + tRNA(Val) <=> AMP + Diphosphate + L-Valyl-tRNA(Val) (R03665, EC 6.1.1.9). Catalysed by valyl-tRNA synthetase: valS (ACE2AJ_06395).
  L-Glutamate => L-Glutamyl-tRNA(Glu). tRNA(Glu) + L-Glutamate + ATP <=> L-Glutamyl-tRNA(Glu) + Diphosphate + AMP (R05578, EC 6.1.1.17). Catalysed by glutamyl-tRNA synthetase: gluQRS (ACE2AJ_11845).
  L-Serine => L-Seryl-tRNA(Sec). ATP + L-Serine + tRNA(Sec) <=> AMP + Diphosphate + L-Seryl-tRNA(Sec) (R08218, EC 6.1.1.11). Catalysed by seryl-tRNA synthetase: serS.

The pathway described above: Aminoacyl-tRNA biosynthesis - Aquihabitans daechungensis
KEGG pathway adae00970
Class: Genetic Information Processing > Translation
